CTP biosynthesis via de novo pathway in Okeania hirsuta

Class: Pyrimidine metabolism. Proteins placed by automatic annotation (unreviewed entries).

Sub-pathway: UDP from UMP (UMPK route)
Step 1 of 1: UMP kinase (EC 2.7.4.22). Genes: pyrH (D5R40_25895, A0A3N6P5N8)
  UMP + ATP = UDP + ADP [RHEA:24400]

Sub-pathway: CTP from UDP
Step 2 of 2: CTP synthase (glutamine hydrolyzing) (EC 6.3.4.2). Genes: pyrG (D5R40_08090, A0A3N6PGP7)
  UTP + L-glutamine + ATP + H2O = CTP + L-glutamate + ADP + phosphate + 2 H(+) [RHEA:26426]
  L-glutamine + H2O = L-glutamate + NH4(+) [RHEA:15889]
  UTP + NH4(+) + ATP = CTP + ADP + phosphate + 2 H(+) [RHEA:16597]
